# Fatty acid degradation - Bipolaris sorokiniana
KEGG pathway bsc00071
Organism: Bipolaris sorokiniana (Eukaryotes > Fungi > Ascomycetes > Dothideomycetes)
The steps and any description are KEGG's general ones. This genome's genes are matched to them by orthology.
Class: Metabolism > Lipid metabolism

beta-Oxidation (module M00087, partly present):
1. Palmitoyl-CoA => trans-Hexadec-2-enoyl-CoA. Palmitoyl-CoA + FAD <=> trans-Hexadec-2-enoyl-CoA + FADH2 (R01279, EC 1.3.3.6, 1.3.8.7). Catalysed by acyl-CoA oxidase: COCSADRAFT_357390, COCSADRAFT_40567, COCSADRAFT_223018; acyl-CoA dehydrogenase: COCSADRAFT_137194, COCSADRAFT_156891, COCSADRAFT_32157.
2. trans-Hexadec-2-enoyl-CoA <=> (S)-3-Hydroxyhexadecanoyl-CoA. (S)-3-Hydroxyhexadecanoyl-CoA <=> trans-Hexadec-2-enoyl-CoA + H2O (R04738, EC 4.2.1.17). Catalysed by enoyl-CoA hydratase: COCSADRAFT_149743.
3. (S)-3-Hydroxyhexadecanoyl-CoA <=> 3-Oxopalmitoyl-CoA. Reaction R04737. No gene is listed for this step.
4. 3-Oxopalmitoyl-CoA <=> Tetradecanoyl-CoA + Acetyl-CoA. Tetradecanoyl-CoA + Acetyl-CoA <=> CoA + 3-Oxopalmitoyl-CoA (R03991, EC 2.3.1.16). Catalysed by acetyl-CoA acyltransferase 1: COCSADRAFT_37728, COCSADRAFT_133237, COCSADRAFT_39866, COCSADRAFT_120981.
5. Tetradecanoyl-CoA => trans-Tetradec-2-enoyl-CoA. Tetradecanoyl-CoA + FAD <=> trans-Tetradec-2-enoyl-CoA + FADH2 (R03990, EC 1.3.3.6, 1.3.8.7). Catalysed by acyl-CoA oxidase: COCSADRAFT_357390, COCSADRAFT_40567, COCSADRAFT_223018; acyl-CoA dehydrogenase: COCSADRAFT_137194, COCSADRAFT_156891, COCSADRAFT_32157.
6. trans-Tetradec-2-enoyl-CoA <=> (S)-3-Hydroxytetradecanoyl-CoA. (S)-3-Hydroxytetradecanoyl-CoA <=> trans-Tetradec-2-enoyl-CoA + H2O (R04740, EC 4.2.1.17). Catalysed by enoyl-CoA hydratase: COCSADRAFT_149743.
7. (S)-3-Hydroxytetradecanoyl-CoA <=> 3-Oxotetradecanoyl-CoA. Reaction R04739. No gene is listed for this step.
8. 3-Oxotetradecanoyl-CoA <=> Lauroyl-CoA + Acetyl-CoA. Lauroyl-CoA + Acetyl-CoA <=> CoA + 3-Oxotetradecanoyl-CoA (R03858, EC 2.3.1.16). Catalysed by acetyl-CoA acyltransferase 1: COCSADRAFT_37728, COCSADRAFT_133237, COCSADRAFT_39866, COCSADRAFT_120981.
9. Lauroyl-CoA => 2-trans-Dodecenoyl-CoA. Lauroyl-CoA + FAD <=> 2-trans-Dodecenoyl-CoA + FADH2 (R03857, EC 1.3.3.6, 1.3.8.7). Catalysed by acyl-CoA oxidase: COCSADRAFT_357390, COCSADRAFT_40567, COCSADRAFT_223018; acyl-CoA dehydrogenase: COCSADRAFT_137194, COCSADRAFT_156891, COCSADRAFT_32157.
10. 2-trans-Dodecenoyl-CoA <=> (S)-3-Hydroxydodecanoyl-CoA. (S)-3-Hydroxydodecanoyl-CoA <=> 2-trans-Dodecenoyl-CoA + H2O (R04170, EC 4.2.1.17). Catalysed by enoyl-CoA hydratase: COCSADRAFT_149743.
11. (S)-3-Hydroxydodecanoyl-CoA <=> 3-Oxododecanoyl-CoA. Reaction R04741. No gene is listed for this step.
12. 3-Oxododecanoyl-CoA <=> Decanoyl-CoA + Acetyl-CoA. Decanoyl-CoA + Acetyl-CoA <=> CoA + 3-Oxododecanoyl-CoA (R04742, EC 2.3.1.16). Catalysed by acetyl-CoA acyltransferase 1: COCSADRAFT_37728, COCSADRAFT_133237, COCSADRAFT_39866, COCSADRAFT_120981.
13. Decanoyl-CoA => trans-Dec-2-enoyl-CoA. Decanoyl-CoA + FAD <=> trans-Dec-2-enoyl-CoA + FADH2 (R04754, EC 1.3.3.6, 1.3.8.7). Catalysed by acyl-CoA oxidase: COCSADRAFT_357390, COCSADRAFT_40567, COCSADRAFT_223018; acyl-CoA dehydrogenase: COCSADRAFT_137194, COCSADRAFT_156891, COCSADRAFT_32157.
14. trans-Dec-2-enoyl-CoA <=> (S)-Hydroxydecanoyl-CoA. (S)-Hydroxydecanoyl-CoA <=> trans-Dec-2-enoyl-CoA + H2O (R04744, EC 4.2.1.17). Catalysed by enoyl-CoA hydratase: COCSADRAFT_149743.
15. (S)-Hydroxydecanoyl-CoA <=> 3-Oxodecanoyl-CoA. Reaction R04743. No gene is listed for this step.
16. 3-Oxodecanoyl-CoA <=> Octanoyl-CoA + Acetyl-CoA. Octanoyl-CoA + Acetyl-CoA <=> CoA + 3-Oxodecanoyl-CoA (R03778, EC 2.3.1.16). Catalysed by acetyl-CoA acyltransferase 1: COCSADRAFT_37728, COCSADRAFT_133237, COCSADRAFT_39866, COCSADRAFT_120981.
17. Octanoyl-CoA => trans-Oct-2-enoyl-CoA. Octanoyl-CoA + FAD <=> trans-Oct-2-enoyl-CoA + FADH2 (R03777, EC 1.3.3.6, 1.3.8.7). Catalysed by acyl-CoA oxidase: COCSADRAFT_357390, COCSADRAFT_40567, COCSADRAFT_223018; acyl-CoA dehydrogenase: COCSADRAFT_137194, COCSADRAFT_156891, COCSADRAFT_32157.
18. trans-Oct-2-enoyl-CoA <=> (S)-3-Hydroxyoctanoyl-CoA. (S)-3-Hydroxyoctanoyl-CoA <=> trans-Oct-2-enoyl-CoA + H2O (R04746, EC 4.2.1.17). Catalysed by enoyl-CoA hydratase: COCSADRAFT_149743.
19. (S)-3-Hydroxyoctanoyl-CoA <=> 3-Oxooctanoyl-CoA. Reaction R04745. No gene is listed for this step.
20. 3-Oxooctanoyl-CoA <=> Hexanoyl-CoA + Acetyl-CoA. Hexanoyl-CoA + Acetyl-CoA <=> CoA + 3-Oxooctanoyl-CoA (R04747, EC 2.3.1.16). Catalysed by acetyl-CoA acyltransferase 1: COCSADRAFT_37728, COCSADRAFT_133237, COCSADRAFT_39866, COCSADRAFT_120981.
21. Hexanoyl-CoA => trans-Hex-2-enoyl-CoA. Hexanoyl-CoA + FAD <=> trans-Hex-2-enoyl-CoA + FADH2 (R04751, EC 1.3.3.6, 1.3.8.5, 1.3.8.7). Catalysed by acyl-CoA oxidase: COCSADRAFT_357390, COCSADRAFT_40567, COCSADRAFT_223018; acyl-CoA dehydrogenase: COCSADRAFT_137194, COCSADRAFT_156891, COCSADRAFT_32157; short-chain 2-methylacyl-CoA dehydrogenase: COCSADRAFT_40781.
22. trans-Hex-2-enoyl-CoA <=> (S)-Hydroxyhexanoyl-CoA. (S)-Hydroxyhexanoyl-CoA <=> trans-Hex-2-enoyl-CoA + H2O (R04749, EC 4.2.1.17). Catalysed by enoyl-CoA hydratase: COCSADRAFT_149743.
23. (S)-Hydroxyhexanoyl-CoA <=> 3-Oxohexanoyl-CoA. Reaction R04748. No gene is listed for this step.
24. 3-Oxohexanoyl-CoA <=> Butanoyl-CoA + Acetyl-CoA. Acetyl-CoA + Butanoyl-CoA <=> CoA + 3-Oxohexanoyl-CoA (R01177, EC 2.3.1.16, 2.3.1.9). Catalysed by acetyl-CoA C-acetyltransferase: COCSADRAFT_38201, COCSADRAFT_32931; acetyl-CoA acyltransferase 1: COCSADRAFT_37728, COCSADRAFT_133237, COCSADRAFT_39866, COCSADRAFT_120981.
25. Butanoyl-CoA => Crotonoyl-CoA. Butanoyl-CoA + FAD <=> FADH2 + Crotonoyl-CoA (R01175, EC 1.3.3.6, 1.3.8.7). Catalysed by acyl-CoA oxidase: COCSADRAFT_357390, COCSADRAFT_40567, COCSADRAFT_223018; acyl-CoA dehydrogenase: COCSADRAFT_137194, COCSADRAFT_156891, COCSADRAFT_32157; short-chain 2-methylacyl-CoA dehydrogenase: COCSADRAFT_40781.
26. Crotonoyl-CoA <=> (S)-3-Hydroxybutanoyl-CoA. (S)-3-Hydroxybutanoyl-CoA <=> Crotonoyl-CoA + H2O (R03026, EC 4.2.1.17). Catalysed by enoyl-CoA hydratase: COCSADRAFT_149743.
27. (S)-3-Hydroxybutanoyl-CoA <=> Acetoacetyl-CoA. Reaction R01975. No gene is listed for this step.
28. Acetoacetyl-CoA <=> Acetyl-CoA. 2 Acetyl-CoA <=> CoA + Acetoacetyl-CoA (R00238, EC 2.3.1.16, 2.3.1.9). Catalysed by acetyl-CoA C-acetyltransferase: COCSADRAFT_38201, COCSADRAFT_32931; acetyl-CoA acyltransferase 1: COCSADRAFT_37728, COCSADRAFT_133237, COCSADRAFT_39866, COCSADRAFT_120981.

Further reactions:
Hexadecanoic acid <=> Palmitoyl-CoA. ATP + Hexadecanoic acid + CoA <=> AMP + Palmitoyl-CoA + Diphosphate (R01280, EC 6.2.1.3). Catalysed by long-chain-fatty-acid---CoA ligase: COCSADRAFT_87799, COCSADRAFT_153173.
Glutaryl-CoA => Crotonoyl-CoA. Glutaryl-CoA + FAD <=> FADH2 + Crotonoyl-CoA + CO2 (R02487, EC 1.3.8.6). Catalysed by glutaryl-CoA dehydrogenase: COCSADRAFT_188979.
cis,cis-3,6-Dodecadienoyl-CoA <=> trans,cis-Lauro-2,6-dienoyl-CoA (R04756, EC 5.3.3.8). Catalysed by Delta3-Delta2-enoyl-CoA isomerase: COCSADRAFT_279469, COCSADRAFT_139656, COCSADRAFT_258310.
Primary alcohol <=> Aldehyde. Primary alcohol + NAD+ <=> Aldehyde + NADH + H+ (R00623, EC 1.1.1.1). Catalysed by S-(hydroxymethyl)glutathione dehydrogenase / alcohol dehydrogenase: COCSADRAFT_128373; alcohol dehydrogenase, propanol-preferring: COCSADRAFT_102345, COCSADRAFT_341489, COCSADRAFT_91429, COCSADRAFT_105805, COCSADRAFT_169041, COCSADRAFT_31931.
Aldehyde <=> Fatty acid. Aldehyde + NAD+ + H2O <=> Fatty acid + NADH + H+ (R00631, EC 1.2.1.3). Catalysed by aldehyde dehydrogenase (NAD+): COCSADRAFT_23003, COCSADRAFT_30293, COCSADRAFT_157857, COCSADRAFT_116875, COCSADRAFT_131194, COCSADRAFT_28936, COCSADRAFT_159504, COCSADRAFT_159481, COCSADRAFT_183174, COCSADRAFT_176750.
Fatty acid => alpha-Hydroxy fatty acid. [Reduced NADPH---hemoprotein reductase] + Fatty acid + Oxygen <=> alpha-Hydroxy fatty acid + [Oxidized NADPH---hemoprotein reductase] + H2O (R04121, EC 1.14.14.1). Catalysed by cytochrome P450 / NADPH-cytochrome P450 reductase: COCSADRAFT_343176, COCSADRAFT_204412, COCSADRAFT_76344, COCSADRAFT_352953.

Modules complete in this genome:
beta-Oxidation, acyl-CoA synthesis (M00086)
